Fatty acid degradation - Pendulispora rubella
KEGG pathway prue00071
Organism: Pendulispora rubella (Prokaryotes > Bacteria > Myxococcota > Pendulispora)
Derived from the reference map by orthology, which does not show that the pathway is active here.
Class: Metabolism > Lipid metabolism

[beta-Oxidation (module M00087, complete in this genome)]
1. Palmitoyl-CoA => trans-Hexadec-2-enoyl-CoA. Palmitoyl-CoA + FAD <=> trans-Hexadec-2-enoyl-CoA + FADH2 (R01279, EC 1.3.3.6, 1.3.8.7, 1.3.8.8). Catalysed by acyl-CoA oxidase: LVJ94_32315; acyl-CoA dehydrogenase: LVJ94_04645, LVJ94_09350, LVJ94_11210, LVJ94_25520, LVJ94_34390, LVJ94_43170, LVJ94_48035; long-chain-acyl-CoA dehydrogenase: LVJ94_25060.
2. trans-Hexadec-2-enoyl-CoA <=> (S)-3-Hydroxyhexadecanoyl-CoA. (S)-3-Hydroxyhexadecanoyl-CoA <=> trans-Hexadec-2-enoyl-CoA + H2O (R04738, EC 4.2.1.17). Catalysed by 3-hydroxyacyl-CoA dehydrogenase / enoyl-CoA hydratase / 3-hydroxybutyryl-CoA epimerase: fadJ (LVJ94_45785).
3. (S)-3-Hydroxyhexadecanoyl-CoA <=> 3-Oxopalmitoyl-CoA. (S)-3-Hydroxyhexadecanoyl-CoA + NAD+ <=> 3-Oxopalmitoyl-CoA + NADH + H+ (R04737, EC 1.1.1.35). Catalysed by 3-hydroxyacyl-CoA dehydrogenase / enoyl-CoA hydratase / 3-hydroxybutyryl-CoA epimerase: fadJ; 3-hydroxyacyl-CoA dehydrogenase: LVJ94_15755, LVJ94_25510.
4. 3-Oxopalmitoyl-CoA <=> Tetradecanoyl-CoA + Acetyl-CoA. Tetradecanoyl-CoA + Acetyl-CoA <=> CoA + 3-Oxopalmitoyl-CoA (R03991, EC 2.3.1.16). Catalysed by acetyl-CoA acyltransferase: LVJ94_10315, LVJ94_15760, LVJ94_25505, fadI (LVJ94_45780).
5. Tetradecanoyl-CoA => trans-Tetradec-2-enoyl-CoA. Tetradecanoyl-CoA + FAD <=> trans-Tetradec-2-enoyl-CoA + FADH2 (R03990, EC 1.3.3.6, 1.3.8.7, 1.3.8.8). Catalysed by acyl-CoA oxidase: LVJ94_32315; acyl-CoA dehydrogenase: LVJ94_04645, LVJ94_09350, LVJ94_11210, LVJ94_25520, LVJ94_34390, LVJ94_43170, LVJ94_48035; long-chain-acyl-CoA dehydrogenase: LVJ94_25060.
6. trans-Tetradec-2-enoyl-CoA <=> (S)-3-Hydroxytetradecanoyl-CoA. (S)-3-Hydroxytetradecanoyl-CoA <=> trans-Tetradec-2-enoyl-CoA + H2O (R04740, EC 4.2.1.17). Catalysed by 3-hydroxyacyl-CoA dehydrogenase / enoyl-CoA hydratase / 3-hydroxybutyryl-CoA epimerase: fadJ.
7. (S)-3-Hydroxytetradecanoyl-CoA <=> 3-Oxotetradecanoyl-CoA. (S)-3-Hydroxytetradecanoyl-CoA + NAD+ <=> 3-Oxotetradecanoyl-CoA + NADH (R04739, EC 1.1.1.35). Catalysed by 3-hydroxyacyl-CoA dehydrogenase / enoyl-CoA hydratase / 3-hydroxybutyryl-CoA epimerase: fadJ; 3-hydroxyacyl-CoA dehydrogenase: LVJ94_15755, LVJ94_25510.
8. 3-Oxotetradecanoyl-CoA <=> Lauroyl-CoA + Acetyl-CoA. Lauroyl-CoA + Acetyl-CoA <=> CoA + 3-Oxotetradecanoyl-CoA (R03858, EC 2.3.1.16). Catalysed by acetyl-CoA acyltransferase: LVJ94_10315, LVJ94_15760, LVJ94_25505, fadI.
9. Lauroyl-CoA => 2-trans-Dodecenoyl-CoA. Lauroyl-CoA + FAD <=> 2-trans-Dodecenoyl-CoA + FADH2 (R03857, EC 1.3.3.6, 1.3.8.7, 1.3.8.8). Catalysed by acyl-CoA oxidase: LVJ94_32315; acyl-CoA dehydrogenase: LVJ94_04645, LVJ94_09350, LVJ94_11210, LVJ94_25520, LVJ94_34390, LVJ94_43170, LVJ94_48035; long-chain-acyl-CoA dehydrogenase: LVJ94_25060.
10. 2-trans-Dodecenoyl-CoA <=> (S)-3-Hydroxydodecanoyl-CoA. (S)-3-Hydroxydodecanoyl-CoA <=> 2-trans-Dodecenoyl-CoA + H2O (R04170, EC 4.2.1.17). Catalysed by 3-hydroxyacyl-CoA dehydrogenase / enoyl-CoA hydratase / 3-hydroxybutyryl-CoA epimerase: fadJ.
11. (S)-3-Hydroxydodecanoyl-CoA <=> 3-Oxododecanoyl-CoA. (S)-3-Hydroxydodecanoyl-CoA + NAD+ <=> 3-Oxododecanoyl-CoA + NADH + H+ (R04741, EC 1.1.1.35). Catalysed by 3-hydroxyacyl-CoA dehydrogenase / enoyl-CoA hydratase / 3-hydroxybutyryl-CoA epimerase: fadJ; 3-hydroxyacyl-CoA dehydrogenase: LVJ94_15755, LVJ94_25510.
12. 3-Oxododecanoyl-CoA <=> Decanoyl-CoA + Acetyl-CoA. Decanoyl-CoA + Acetyl-CoA <=> CoA + 3-Oxododecanoyl-CoA (R04742, EC 2.3.1.16). Catalysed by acetyl-CoA acyltransferase: LVJ94_10315, LVJ94_15760, LVJ94_25505, fadI.
13. Decanoyl-CoA => trans-Dec-2-enoyl-CoA. Decanoyl-CoA + FAD <=> trans-Dec-2-enoyl-CoA + FADH2 (R04754, EC 1.3.3.6, 1.3.8.7, 1.3.8.8). Catalysed by acyl-CoA oxidase: LVJ94_32315; acyl-CoA dehydrogenase: LVJ94_04645, LVJ94_09350, LVJ94_11210, LVJ94_25520, LVJ94_34390, LVJ94_43170, LVJ94_48035; long-chain-acyl-CoA dehydrogenase: LVJ94_25060.
14. trans-Dec-2-enoyl-CoA <=> (S)-Hydroxydecanoyl-CoA. (S)-Hydroxydecanoyl-CoA <=> trans-Dec-2-enoyl-CoA + H2O (R04744, EC 4.2.1.17). Catalysed by 3-hydroxyacyl-CoA dehydrogenase / enoyl-CoA hydratase / 3-hydroxybutyryl-CoA epimerase: fadJ.
15. (S)-Hydroxydecanoyl-CoA <=> 3-Oxodecanoyl-CoA. (S)-Hydroxydecanoyl-CoA + NAD+ <=> 3-Oxodecanoyl-CoA + NADH + H+ (R04743, EC 1.1.1.35). Catalysed by 3-hydroxyacyl-CoA dehydrogenase: LVJ94_15755, LVJ94_25510.
16. 3-Oxodecanoyl-CoA <=> Octanoyl-CoA + Acetyl-CoA. Octanoyl-CoA + Acetyl-CoA <=> CoA + 3-Oxodecanoyl-CoA (R03778, EC 2.3.1.16). Catalysed by acetyl-CoA acyltransferase: LVJ94_10315, LVJ94_15760, LVJ94_25505, fadI.
17. Octanoyl-CoA => trans-Oct-2-enoyl-CoA. Octanoyl-CoA + FAD <=> trans-Oct-2-enoyl-CoA + FADH2 (R03777, EC 1.3.3.6, 1.3.8.7, 1.3.8.8). Catalysed by acyl-CoA oxidase: LVJ94_32315; acyl-CoA dehydrogenase: LVJ94_04645, LVJ94_09350, LVJ94_11210, LVJ94_25520, LVJ94_34390, LVJ94_43170, LVJ94_48035; long-chain-acyl-CoA dehydrogenase: LVJ94_25060.
18. trans-Oct-2-enoyl-CoA <=> (S)-3-Hydroxyoctanoyl-CoA. (S)-3-Hydroxyoctanoyl-CoA <=> trans-Oct-2-enoyl-CoA + H2O (R04746, EC 4.2.1.17). Catalysed by 3-hydroxyacyl-CoA dehydrogenase / enoyl-CoA hydratase / 3-hydroxybutyryl-CoA epimerase: fadJ.
19. (S)-3-Hydroxyoctanoyl-CoA <=> 3-Oxooctanoyl-CoA. (S)-3-Hydroxyoctanoyl-CoA + NAD+ <=> 3-Oxooctanoyl-CoA + NADH + H+ (R04745, EC 1.1.1.35). Catalysed by 3-hydroxyacyl-CoA dehydrogenase / enoyl-CoA hydratase / 3-hydroxybutyryl-CoA epimerase: fadJ; 3-hydroxyacyl-CoA dehydrogenase: LVJ94_15755, LVJ94_25510.
20. 3-Oxooctanoyl-CoA <=> Hexanoyl-CoA + Acetyl-CoA. Hexanoyl-CoA + Acetyl-CoA <=> CoA + 3-Oxooctanoyl-CoA (R04747, EC 2.3.1.16). Catalysed by acetyl-CoA acyltransferase: LVJ94_10315, LVJ94_15760, LVJ94_25505, fadI.
21. Hexanoyl-CoA => trans-Hex-2-enoyl-CoA. Hexanoyl-CoA + FAD <=> trans-Hex-2-enoyl-CoA + FADH2 (R04751, EC 1.3.3.6, 1.3.8.1, 1.3.8.7, 1.3.8.8). Catalysed by acyl-CoA oxidase: LVJ94_32315; butyryl-CoA dehydrogenase: LVJ94_08885, LVJ94_43390; acyl-CoA dehydrogenase: LVJ94_04645, LVJ94_09350, LVJ94_11210, LVJ94_25520, LVJ94_34390, LVJ94_43170, LVJ94_48035; long-chain-acyl-CoA dehydrogenase: LVJ94_25060.
22. trans-Hex-2-enoyl-CoA <=> (S)-Hydroxyhexanoyl-CoA. (S)-Hydroxyhexanoyl-CoA <=> trans-Hex-2-enoyl-CoA + H2O (R04749, EC 4.2.1.17). Catalysed by 3-hydroxyacyl-CoA dehydrogenase / enoyl-CoA hydratase / 3-hydroxybutyryl-CoA epimerase: fadJ.
23. (S)-Hydroxyhexanoyl-CoA <=> 3-Oxohexanoyl-CoA. (S)-Hydroxyhexanoyl-CoA + NAD+ <=> 3-Oxohexanoyl-CoA + NADH + H+ (R04748, EC 1.1.1.35). Catalysed by 3-hydroxyacyl-CoA dehydrogenase / enoyl-CoA hydratase / 3-hydroxybutyryl-CoA epimerase: fadJ; 3-hydroxyacyl-CoA dehydrogenase: LVJ94_15755, LVJ94_25510.
24. 3-Oxohexanoyl-CoA <=> Butanoyl-CoA + Acetyl-CoA. Acetyl-CoA + Butanoyl-CoA <=> CoA + 3-Oxohexanoyl-CoA (R01177, EC 2.3.1.16, 2.3.1.9). Catalysed by acetyl-CoA C-acetyltransferase: LVJ94_31360, LVJ94_46470; acetyl-CoA acyltransferase: LVJ94_10315, LVJ94_15760, LVJ94_25505, fadI.
25. Butanoyl-CoA => Crotonoyl-CoA. Butanoyl-CoA + FAD <=> FADH2 + Crotonoyl-CoA (R01175, EC 1.3.3.6, 1.3.8.1, 1.3.8.7). Catalysed by acyl-CoA oxidase: LVJ94_32315; butyryl-CoA dehydrogenase: LVJ94_08885, LVJ94_43390; acyl-CoA dehydrogenase: LVJ94_04645, LVJ94_09350, LVJ94_11210, LVJ94_25520, LVJ94_34390, LVJ94_43170, LVJ94_48035.
26. Crotonoyl-CoA <=> (S)-3-Hydroxybutanoyl-CoA. (S)-3-Hydroxybutanoyl-CoA <=> Crotonoyl-CoA + H2O (R03026, EC 4.2.1.17). Catalysed by 3-hydroxyacyl-CoA dehydrogenase / enoyl-CoA hydratase / 3-hydroxybutyryl-CoA epimerase: fadJ.
27. (S)-3-Hydroxybutanoyl-CoA <=> Acetoacetyl-CoA. (S)-3-Hydroxybutanoyl-CoA + NAD+ <=> Acetoacetyl-CoA + NADH + H+ (R01975, EC 1.1.1.35). Catalysed by 3-hydroxyacyl-CoA dehydrogenase / enoyl-CoA hydratase / 3-hydroxybutyryl-CoA epimerase: fadJ; 3-hydroxyacyl-CoA dehydrogenase: LVJ94_15755, LVJ94_25510.
28. Acetoacetyl-CoA <=> Acetyl-CoA. 2 Acetyl-CoA <=> CoA + Acetoacetyl-CoA (R00238, EC 2.3.1.16, 2.3.1.9). Catalysed by acetyl-CoA C-acetyltransferase: LVJ94_31360, LVJ94_46470; acetyl-CoA acyltransferase: LVJ94_10315, LVJ94_15760, LVJ94_25505, fadI.

[Further reactions]
Hexadecanoic acid <=> Palmitoyl-CoA. ATP + Hexadecanoic acid + CoA <=> AMP + Palmitoyl-CoA + Diphosphate (R01280, EC 6.2.1.3). Catalysed by long-chain-fatty-acid---CoA ligase: LVJ94_08425, LVJ94_13270, LVJ94_18620, LVJ94_25515, LVJ94_44700.
(S)-3-Hydroxybutanoyl-CoA <=> (R)-3-Hydroxybutanoyl-CoA (R03276, EC 5.1.2.3). Catalysed by 3-hydroxyacyl-CoA dehydrogenase / enoyl-CoA hydratase / 3-hydroxybutyryl-CoA epimerase: fadJ.
Glutaryl-CoA => Crotonoyl-CoA. Glutaryl-CoA + FAD <=> FADH2 + Crotonoyl-CoA + CO2 (R02487, EC 1.3.8.6). Catalysed by glutaryl-CoA dehydrogenase: LVJ94_32995, LVJ94_43245.
Primary alcohol <=> Aldehyde. Primary alcohol + NAD+ <=> Aldehyde + NADH + H+ (R00623, EC 1.1.1.1). Catalysed by alcohol dehydrogenase: LVJ94_27955; S-(hydroxymethyl)glutathione dehydrogenase / alcohol dehydrogenase: LVJ94_09045; alcohol dehydrogenase, propanol-preferring: LVJ94_13415.
Aldehyde <=> Fatty acid. Aldehyde + NAD+ + H2O <=> Fatty acid + NADH + H+ (R00631, EC 1.2.1.3). Catalysed by aldehyde dehydrogenase (NAD+): LVJ94_15640.

[Modules complete in this genome]
beta-Oxidation, acyl-CoA synthesis (M00086)
beta-Oxidation (M00087)
